One subsystem of EMBL GEMs Sandarakinorhabdus limnophila DSM 17366, a genome-scale metabolic model of Sandarakinorhabdus limnophila DSM 17366: 4 reactions and 5 genes.
The model file names no subsystems; reactions are grouped by the subsystem or pathway that their identifiers have in BiGG, VMH, KEGG or MetaCyc, so a group may be only a fragment of its pathway.

1. Fatty acid  CoA ligase  hexadecanoate, EC 6.2.1.3
   ATP + Coenzyme A + Hexadecanoate (n-C16:0) → AMP + Palmitoyl-CoA (n-C16:0CoA) + Diphosphate  (cytosol)
   Genes: WP_022679453.1 or G566_RS0107450 or G566_RS0111380 or G566_RS0111865 or G566_RS0104595

2. Fatty acid  CoA ligase  hexadecenoate
   ATP + Coenzyme A + Hexadecenoate (n-C16:1) → AMP + Hexadecenoyl-CoA (n-C16:1CoA) + Diphosphate  (cytosol)
   Genes: G566_RS0107450 or G566_RS0111380

3. Fatty acid  CoA ligase  octadecenoate
   ATP + Coenzyme A + Octadecenoate (n-C18:1) → AMP + Octadecenoyl-CoA (n-C18:1CoA) + Diphosphate  (cytosol)
   Genes: G566_RS0107450 or G566_RS0111380

4. Fatty-acid--CoA ligase (octanoate), EC 6.2.1.3
   ATP + Coenzyme A + Octanoate (n-C8:0) → AMP + Octanoyl-CoA (n-C8:0CoA) + Diphosphate  (cytosol)
   Genes: G566_RS0111865

Genes: WP_022679453.1, G566_RS0107450, G566_RS0111380, G566_RS0111865, G566_RS0104595

Subsystem: Fatty acid activation